Starch and sucrose metabolism - Cryptococcus bacillisporus
KEGG pathway cbas00500
Organism: Cryptococcus bacillisporus (Eukaryotes > Fungi > Basidiomycetes > Tremellomycetes)
Projected from a reference pathway through KEGG orthologs, so not all of it need apply to this organism.
Class: Metabolism > Carbohydrate metabolism

Glycogen biosynthesis, glucose-1P => glycogen/starch (module M00854, complete in this genome)
1. D-Glucose 1-phosphate => UDP-glucose. UTP + D-Glucose 1-phosphate <=> Diphosphate + UDP-glucose (R00289, EC 2.7.7.9). Catalysed by UTP--glucose-1-phosphate uridylyltransferase: I312_102054 (91982102).
2. UDP-glucose => Amylose. UDP-glucose + Amylose <=> UDP + Amylose (R00292, EC 2.4.1.11). Catalysed by glycogen synthase: I312_100058 (91980106); glycogenin: I312_103330 (91983375).
3. From the substrate of step 1: D-Glucose 1-phosphate => ADP-glucose. Reaction R00948. No gene is listed for this step.
4. ADP-glucose => Amylose. Reaction R02421. No gene is listed for this step.
5. Amylose <=> Starch (R02110, EC 2.4.1.18). Catalysed by 1,4-alpha-glucan branching enzyme: I312_101332 (91981380).

Glycogen degradation, glycogen => glucose-6P (module M00855, complete in this genome)
1. Starch => D-Glucose 1-phosphate. Starch + Orthophosphate <=> Amylose + D-Glucose 1-phosphate (R02111, EC 2.4.1.1). Catalysed by glycogen phosphorylase: I312_104027 (91984072); glycogen debranching enzyme: I312_106673 (91986716).
2. D-Glucose 1-phosphate <=> D-Glucose 6-phosphate (R08639, EC 5.4.2.2). Catalysed by phosphoglucomutase: I312_106590 (91986633).

Further reactions
  D-Glucose => D-Glucose 6-phosphate. ATP + D-Glucose <=> ADP + D-Glucose 6-phosphate (R00299, EC 2.7.1.1). Catalysed by hexokinase: I312_102799 (91982845), I312_105678 (91985723).
  alpha,alpha-Trehalose => D-Glucose. alpha,alpha-Trehalose + H2O <=> 2 D-Glucose (R00010, EC 3.2.1.28). Catalysed by alpha,alpha-trehalase: I312_102783 (91982829), I312_104760 (91984805).
  D-Glucose 6-phosphate <=> D-Fructose 6-phosphate (R00771, EC 5.3.1.9). Catalysed by glucose-6-phosphate isomerase: I312_101455 (91981503).
  UDP-glucose + D-Glucose 6-phosphate => alpha,alpha'-Trehalose 6-phosphate. UDP-glucose + alpha-D-Glucose 6-phosphate <=> UDP + alpha,alpha'-Trehalose 6-phosphate (R02737, EC 2.4.1.15). Catalysed by trehalose 6-phosphate synthase/phosphatase: I312_102803 (91982849).
  alpha,alpha'-Trehalose 6-phosphate => alpha,alpha-Trehalose. alpha,alpha'-Trehalose 6-phosphate + H2O <=> alpha,alpha-Trehalose + Orthophosphate (R02778, EC 3.1.3.12). Catalysed by trehalose 6-phosphate synthase/phosphatase: I312_102803.
  Cellobiose => D-Glucose. Cellobiose + H2O <=> 2 D-Glucose (R00306, EC 3.2.1.21). Catalysed by beta-glucosidase: I312_101927 (91981975), I312_105545 (91985590), I312_106159 (91986202).
  Cellulose => Cellodextrin. Cellulose + H2O <=> Cellulose + Cellodextrin (R11307, EC 3.2.1.4). Catalysed by endoglucanase: I312_105608 (91985653).
  Cellodextrin => Cellobiose + D-Glucose. Cellodextrin + (n-2) H2O <=> (n-2) D-Glucose + Cellobiose (R02887, EC 3.2.1.21). Catalysed by beta-glucosidase: I312_101927, I312_105545, I312_106159.
  Cellodextrin <=> Cellobiose (R11308, EC 3.2.1.4). Catalysed by endoglucanase: I312_105608.
  Starch => D-Glucose. Starch + H2O <=> D-Glucose + Starch (R01790, EC 3.2.1.3). Catalysed by glucoamylase: I312_104438 (91984483).
  Starch <=> Dextrin + Maltose (R02112, EC 3.2.1.1). Catalysed by alpha-amylase: I312_102498 (91982545), I312_104519 (91984564), I312_105126 (91985171), I312_105259 (91985304), I312_106691 (91986734).
  Maltose => D-Glucose. Maltose + H2O <=> 2 D-Glucose (R00028, EC 3.2.1.20). Catalysed by alpha-glucosidase: I312_103736 (91983781), I312_105667 (91985712).
  Dextrin => D-Glucose. Dextrin + H2O <=> D-Glucose + Dextrin (R01791, EC 3.2.1.3). Catalysed by glucoamylase: I312_104438.
  Maltodextrin => Maltose. Maltodextrin + H2O <=> Maltose (R11262, EC 3.2.1.1). Catalysed by alpha-amylase: I312_102498, I312_104519, I312_105126, I312_105259, I312_106691.
  Sucrose => D-Glucose + D-Fructose. Sucrose + H2O <=> D-Fructose + D-Glucose (R00801, EC 3.2.1.20, 3.2.1.26). Catalysed by alpha-glucosidase: I312_103736, I312_105667; beta-fructofuranosidase: I312_105537 (91985582), I312_106121 (91986164).
  D-Fructose => D-Fructose 6-phosphate. ATP + D-Fructose <=> ADP + D-Fructose 6-phosphate (R00760, EC 2.7.1.1). Catalysed by hexokinase: I312_102799, I312_105678.
  Sucrose 6-phosphate => D-Fructose + D-Glucose 6-phosphate. Sucrose 6-phosphate + H2O <=> D-Fructose + D-Glucose 6-phosphate (R03921, EC 3.2.1.26). Catalysed by beta-fructofuranosidase: I312_105537, I312_106121.
  UDP-glucose => 1,3-beta-D-Glucan. UDP-glucose + 1,3-beta-D-Glucan <=> UDP + 1,3-beta-D-Glucan (R03118, EC 2.4.1.34). Catalysed by 1,3-beta-glucan synthase: I312_105882 (91985926).
  1,3-beta-D-Glucan => D-Glucose. 1,3-beta-D-Glucan + H2O <=> D-Glucose + 1,3-beta-D-Glucan (R00308, EC 3.2.1.58). Catalysed by glucan 1,3-beta-glucosidase: I312_100639 (91980687), I312_102735 (91982782), I312_103849 (91983894), I312_104483 (91984528), I312_105850 (91985895), I312_106566 (91986609), I312_106740 (91986783).
  beta-D-Glucoside => D-Glucose. beta-D-Glucoside + H2O <=> D-Glucose + ROH (R03527, EC 3.2.1.21). Catalysed by beta-glucosidase: I312_101927, I312_105545, I312_106159.

Modules complete in this genome
  Glycogen degradation, glycogen => glucose-6P (M00855)
  Glycogen biosynthesis, glucose-1P => glycogen/starch (M00854)
